DNA replication Initiation

Organism: Citrullus lanatus
Source: Plant Reactome R-CLA-9675824; GO: DNA replication initiation (GO:0006270)

Inferred computationally, by protein orthology, from the curated rice pathway; names of forms and residue numbers follow that pathway's proteins.

Parent pathway: Synthesis of DNA

Steps (the source gives no order):

1. MCM2-7 mediated fork unwinding
Inputs: Replication Fork
Outputs: Unwound Replication Fork
Location: nucleoplasm
Catalysed by: MCM2-7, helicase activity
Where:
  MCM2-7 = complex of 4 Cla017844, Cla009762, Cla015898
Follows, from another pathway: Loading of MCM2-7 (in Assembly of pre-replication complex)
Leads on, in another pathway, to: Leading strand synthesis; Lagging strand synthesis

2. Synthesis of 20 nucelotide primer at origin
Inputs: RNA primer:origin duplex:DNA polymerase alpha:primase complex + dATP + dCTP + dGTP + dTTP
Outputs: RNA primer:origin duplex:DNA primer
Location: nucleoplasm
Catalysed by: DNA polymerase alpha:primase, DNA-directed DNA polymerase activity (EC 2.7.7.7)
Where:
  RNA primer:origin duplex:DNA polymerase alpha:primase complex = complex of RNA primer, origin of replication, DNA polymerase alpha:primase
  DNA polymerase alpha:primase = complex of Cla020228, Ghost homologue of POLA2, Ghost homologue of POLA3, Ghost homologue of POLA4
  RNA primer:origin duplex:DNA primer = complex of DNA primer, RNA primer:origin duplex:DNA polymerase alpha:primase complex
Leads on, in another pathway, to: Binding of RFC (in Leading strand synthesis)

Genes (4): Cla009762, Cla015898, Cla017844, Cla020228